# Predicted complex ARHGAP42-DCDC2-DNAAF4-GCH1
Organism: Homo sapiens
Complex Portal accession: CPX-23710

Components:
- ARHGAP42 (Rho GTPase-activating protein 42, UniProt A6NI28)
- GCH1 (GTP cyclohydrolase 1, UniProt P30793)
- DNAAF4 (Dynein axonemal assembly factor 4, UniProt Q8WXU2)
- DCDC2 (Doublecortin domain-containing protein 2, UniProt Q9UHG0)

hu.MAP: huMAP3_00408.1
Evidence: machine learning method evidence used in automatic assertion (ECO:0008004)